Organism: Nannizzia gypsea CBS 118893. Proteins placed by automatic annotation (unreviewed entries).

Member: cytochrome-c oxidase (EC 7.1.1.9). Genes: MGYG_11010 (A0A0K9CQ72)
  4 Fe(II)-[cytochrome c] + O2 + 8 H(+)(in) = 4 Fe(III)-[cytochrome c] + 2 H2O + 4 H(+)(out) [RHEA:11436]
Other members. Genes: MGYG_04382 (E4USM4), MGYG_05522 (E4UWD1), MGYG_06567 (E4UZP0), MGYG_01752 (E5R330)

Pathway: oxidative phosphorylation (energy metabolism) in Nannizzia gypsea CBS 118893.
